L-proline biosynthesis in Allopusillimonas soli

Class: Amino-acid biosynthesis. Proteins placed by automatic annotation (unreviewed entries).

Sub-pathway: L-glutamate 5-semialdehyde from L-glutamate
Step 1 of 2: glutamate 5-kinase (EC 2.7.2.11). Genes: proB (H0A68_04865, A0A853F6J4)
  L-glutamate + ATP = L-glutamyl 5-phosphate + ADP [RHEA:14877]
Step 2 of 2: glutamate-5-semialdehyde dehydrogenase (EC 1.2.1.41). Genes: proA (H0A68_01970, A0A853F542)
  L-glutamate 5-semialdehyde + phosphate + NADP(+) = L-glutamyl 5-phosphate + NADPH + H(+) [RHEA:19541]

Sub-pathway: L-proline from L-glutamate 5-semialdehyde
Step 1 of 1: pyrroline-5-carboxylate reductase (EC 1.5.1.2). Genes: proC (H0A68_07880, A0A853FD55)
  L-proline + NAD(+) = (S)-1-pyrroline-5-carboxylate + NADH + 2 H(+) [RHEA:14105]
  L-proline + NADP(+) = (S)-1-pyrroline-5-carboxylate + NADPH + 2 H(+) [RHEA:14109]
